A KEGG organism pathway
Organism: Tolypothrix tenuis (Prokaryotes > Bacteria > Cyanobacteriota > Tolypothrix)
The steps and any description are KEGG's general ones. This genome's genes are matched to them by orthology.

Reactions:
L-Alanine <=> D-Alanine (R00401, EC 5.1.1.1). Catalysed by alanine racemase: NIES37_43240.
D-Alanine => D-Alanyl-D-alanine. ATP + 2 D-Alanine <=> ADP + Orthophosphate + D-Alanyl-D-alanine (R01150, EC 6.3.2.4). Catalysed by D-alanine-D-alanine ligase: NIES37_60270.
D-Glutamine => D-Glutamate. D-Glutamine + H2O <=> D-Glutamate + Ammonia (R01579, EC 3.5.1.2). Catalysed by glutaminase: NIES37_24200, NIES37_35320; phosphoribosylformylglycinamidine synthase subunit PurQ / glutaminase: NIES37_21580.
D-Glutamate => UDP-N-acetylmuramoyl-L-alanyl-D-glutamate. ATP + UDP-N-acetylmuramoyl-L-alanine + D-Glutamate <=> ADP + Orthophosphate + UDP-N-acetylmuramoyl-L-alanyl-D-glutamate (R02783, EC 6.3.2.9). Catalysed by UDP-N-acetylmuramoylalanine--D-glutamate ligase: murD (NIES37_44060).
D-Glutamate => N-Acetyl-D-glutamate. D-Glutamate + Acetyl-CoA <=> N-Acetyl-D-glutamate + CoA (R13096, EC 2.3.1.-). Catalysed by D-glutamate N-acetyltransferase: NIES37_04440.
N-Acetyl-D-glutamate <=> N-Acetyl-L-glutamate (R13097, EC 5.1.1.25). Catalysed by L-Ala-D/L-Glu epimerase / N-acetyl-D-glutamate racemase: NIES37_04450.
L-Glutamate <=> D-Glutamate (R00260, EC 5.1.1.3). Catalysed by glutamate racemase: NIES37_57940.
LL-2,6-Diaminoheptanedioate <=> meso-2,6-Diaminoheptanedioate (R02735, EC 5.1.1.7). Catalysed by diaminopimelate epimerase: NIES37_13480.
meso-2,6-Diaminoheptanedioate => L-Lysine. meso-2,6-Diaminoheptanedioate <=> L-Lysine + CO2 (R00451, EC 4.1.1.20). Catalysed by diaminopimelate decarboxylase: NIES37_22770.

This pathway is D-Amino acid metabolism - Tolypothrix tenuis.
KEGG pathway ttq00470
Class: Metabolism > Metabolism of other amino acids
